A KEGG organism pathway
Organism: Celeribacter baekdonensis (Prokaryotes > Bacteria > Alphaproteobacteria > Celeribacter)
The steps and any description are KEGG's general ones. This genome's genes are matched to them by orthology.
Only part of this genome's gene assignments is listed here.

[Reactions]
2-Chloro-5-methylmaleylacetate => 5-Methylmaleylacetate. 2-Chloro-5-methylmaleylacetate + NADH + H+ <=> 5-Methylmaleylacetate + NAD+ + Hydrochloric acid (R09223, EC 1.3.1.32). Catalysed by maleylacetate reductase: DA792_08335, DA792_16020.
5-Methylmaleylacetate => 2-Methyl-3-oxoadipate. 5-Methylmaleylacetate + NADH + H+ <=> 2-Methyl-3-oxoadipate + NAD+ (R09224, EC 1.3.1.32). Catalysed by maleylacetate reductase: DA792_08335, DA792_16020.

The pathway described above: Toluene degradation - Celeribacter baekdonensis
KEGG pathway cbak00623
Class: Metabolism > Xenobiotics biodegradation and metabolism
